PpGpp biosynthesis in Gordonia asplenii

Class: Purine metabolism. Proteins placed by automatic annotation (unreviewed entries).

Sub-pathway: ppGpp from GTP
Step 1 of 2: GTP diphosphokinase (EC 2.7.6.5). Genes: HH308_27945 (A0A848L2V0)
  GTP + ATP = guanosine 3'-diphosphate 5'-triphosphate + AMP [RHEA:22088]
